L-homocysteine biosynthesis in Mycobacterium botniense

Class: Amino-acid biosynthesis. Proteins placed by automatic annotation (unreviewed entries).

Sub-pathway: L-homocysteine from S-adenosyl-L-homocysteine
Step 1 of 1: adenosylhomocysteinase (EC 3.13.2.1). Genes: ahcY (MBOT_02610, A0A7I9XU69)
  S-adenosyl-L-homocysteine + H2O = L-homocysteine + adenosine [RHEA:21708]
